Gluconeogenesis in Perkinsus olseni

Class: Carbohydrate biosynthesis. Proteins placed by automatic annotation (unreviewed entries).

Member: triose-phosphate isomerase (EC 5.3.1.1). Genes: FOZ63_022571 (A0A7J6R040), FOZ63_001742 (A0A7J6RL20), FOZ63_010715 (A0A7J6SKL4), TPI1_1 (FOZ63_000553, A0A7J6TYB9)
  D-glyceraldehyde 3-phosphate = dihydroxyacetone phosphate [RHEA:18585]
Member: phosphoenolpyruvate carboxykinase (ATP) (EC 4.1.1.49). Genes: FOZ63_000559 (A0A7J6SAX8), FOZ63_024215 (A0A7J6U8H2)
  oxaloacetate + ATP = phosphoenolpyruvate + ADP + CO2 [RHEA:18617]
